Organism: Kineothrix alysoides. Proteins placed by automatic annotation (unreviewed entries).

Other members. Genes: EDD76_11241 (A0A4R1QXB4)

Pathway: Fe-Mo cofactor biosynthesis (cofactor biosynthesis) in Kineothrix alysoides.
